Organism: Izhakiella australiensis. Proteins placed by automatic annotation (unreviewed entries).

Sub-pathway: UDP-N-acetyl-alpha-D-glucosamine from N-acetyl-alpha-D-glucosamine 1-phosphate
Step 1 of 1: UDP-N-acetylglucosamine diphosphorylase (EC 2.7.7.23); glucosamine-1-phosphate N-acetyltransferase (EC 2.3.1.157). Genes: glmU (BTJ39_10260, A0A1S8YN36)
  N-acetyl-alpha-D-glucosamine 1-phosphate + UTP + H(+) = UDP-N-acetyl-alpha-D-glucosamine + diphosphate [RHEA:13509]
  alpha-D-glucosamine 1-phosphate + acetyl-CoA = N-acetyl-alpha-D-glucosamine 1-phosphate + CoA + H(+) [RHEA:13725]

Pathway: UDP-N-acetyl-alpha-D-glucosamine biosynthesis (nucleotide-sugar biosynthesis) in Izhakiella australiensis.
